Pyridoxal 5'-phosphate biosynthesis in Catellatospora citrea

Class: Cofactor biosynthesis. Proteins placed by automatic annotation (unreviewed entries).

Member: pyridoxal 5'-phosphate synthase (glutamine hydrolyzing) (EC 4.3.3.6). Genes: pdxS (Cci01nite_48680, A0A8J3KR22)
  aldehydo-D-ribose 5-phosphate + D-glyceraldehyde 3-phosphate + L-glutamine = pyridoxal 5'-phosphate + L-glutamate + phosphate + 3 H2O + H(+) [RHEA:31507]
Member: pyridoxal 5'-phosphate synthase (glutamine hydrolyzing) (EC 4.3.3.6); glutaminase (EC 3.5.1.2). Genes: pdxT (Cci01nite_48750, A0A8J3KGU1)
  aldehydo-D-ribose 5-phosphate + D-glyceraldehyde 3-phosphate + L-glutamine = pyridoxal 5'-phosphate + L-glutamate + phosphate + 3 H2O + H(+) [RHEA:31507]
  L-glutamine + H2O = L-glutamate + NH4(+) [RHEA:15889]
